MapMan bin: Cell wall organisation > hemicellulose > heteromannan > biosynthesis > mannan biosynthesis accessory protein
Species: Arabidopsis thaliana
Database: MapMan bin assignment (MapMan store resource 532)
Identifier: 21.2.3.1.2
Parent bin: Cell wall organisation > hemicellulose > heteromannan > biosynthesis

Genes assigned to this bin (2):
- MSR1 (O-fucosyltransferase family protein)
- MSR2 (O-fucosyltransferase family protein)
